Organism: Muricoccus roseus. Proteins placed by automatic annotation (unreviewed entries).

Other members. Genes: SAMN02745194_04045 (A0A1M6P9G7)

Pathway: UDP-alpha-D-xylose biosynthesis (nucleotide-sugar biosynthesis) in Muricoccus roseus.
